# Tryptophan metabolism - Candidatus Rickettsia kotlanii
KEGG pathway rkt00380
Organism: Candidatus Rickettsia kotlanii (Prokaryotes > Bacteria > Alphaproteobacteria > Rickettsia)
Derived from the reference map by orthology, which does not show that the pathway is active here.
Only part of this genome's gene assignments is listed here.
Class: Metabolism > Amino acid metabolism

Reactions:
* 2-Oxoadipate => Glutaryl-CoA. 2-Oxoadipate + CoA + NAD+ <=> Glutaryl-CoA + CO2 + NADH + H+ (R01933, EC 1.2.1.-). Catalysed by dihydrolipoyl dehydrogenase: FLA4_11060; 2-oxoglutarate dehydrogenase E2 component (dihydrolipoamide succinyltransferase): sucB (FLA4_06490).
